A KEGG organism pathway
Organism: Acidovorax ebreus (Prokaryotes > Bacteria > Betaproteobacteria > Diaphorobacter)
Projected from a reference pathway through KEGG orthologs, so not all of it need apply to this organism.

## Reactions
- L-Glutamate => L-Glutamyl 5-phosphate. ATP + L-Glutamate <=> ADP + L-Glutamyl 5-phosphate (R00239, EC 2.7.2.11). Catalysed by glutamate 5-kinase: Dtpsy_0773.
- L-Glutamyl 5-phosphate => L-Glutamate 5-semialdehyde. L-Glutamate 5-semialdehyde + Orthophosphate + NADP+ <=> L-Glutamyl 5-phosphate + NADPH + H+ (R03313, EC 1.2.1.41). Catalysed by glutamate-5-semialdehyde dehydrogenase: Dtpsy_3262.

This pathway is Carbapenem biosynthesis - Acidovorax ebreus.
KEGG pathway dia00332
Class: Metabolism > Biosynthesis of other secondary metabolites
